D-ribose degradation in Marinomonas polaris DSM 16579

Class: Carbohydrate metabolism. Proteins placed by automatic annotation (unreviewed entries).

Sub-pathway: D-ribose 5-phosphate from beta-D-ribopyranose
Step 2 of 2: ribokinase (EC 2.7.1.15). Genes: rbsK (SAMN02745753_00192, A0A1M4T2N0)
  D-ribose + ATP = D-ribose 5-phosphate + ADP + H(+) [RHEA:13697]
